A KEGG organism pathway
Organism: Clostridium tyrobutyricum (Prokaryotes > Bacteria > Clostridia > Clostridium)
Derived from the reference map by orthology, which does not show that the pathway is active here.

Reaction sequence 1:
1) Uroporphyrinogen III => Precorrin 2. 2 S-Adenosyl-L-methionine + Uroporphyrinogen III <=> 2 S-Adenosyl-L-homocysteine + Precorrin 2 (R03194, EC 2.1.1.107). Catalysed by uroporphyrinogen III methyltransferase / synthase: hemD (CTK_C09390).
2) Precorrin 2 => Sirohydrochlorin. Precorrin 2 + NAD+ <=> Sirohydrochlorin + NADH + H+ (R03947, EC 1.3.1.76). Catalysed by precorrin-2 dehydrogenase: hemW (CTK_C09370).
3) Sirohydrochlorin => Cobalt-sirohydrochlorin. Sirohydrochlorin + Cobalt ion <=> Cobalt-sirohydrochlorin + 2 H+ (R05807, EC 4.99.1.3). Catalysed by sirohydrochlorin cobaltochelatase: cbiK (CTK_C09510).
4) Cobalt-sirohydrochlorin => Cobalt-factor III. Cobalt-sirohydrochlorin + S-Adenosyl-L-methionine <=> Cobalt-factor III + S-Adenosyl-L-homocysteine (R05808, EC 2.1.1.151). Catalysed by precorrin-2/cobalt-factor-2 C20-methyltransferase: cobI_cbiL (CTK_C09470).
5) Cobalt-factor III => Cobalt-precorrin 4. S-Adenosyl-L-methionine + Cobalt-factor III + Reduced acceptor <=> S-Adenosyl-L-homocysteine + Cobalt-precorrin 4 + Acceptor (R11580, EC 2.1.1.272). Catalysed by precorrin-3B C17-methyltransferase / cobalt-factor III methyltransferase: cbiH_cobJ (CTK_C09500).
6) Cobalt-precorrin 4 => Cobalt-precorrin 5A. Cobalt-precorrin 4 + S-Adenosyl-L-methionine <=> Cobalt-precorrin 5A + S-Adenosyl-L-homocysteine (R05810, EC 2.1.1.271). Catalysed by precorrin-4/cobalt-precorrin-4 C11-methyltransferase: cbiF_cobM (CTK_C09480).
7) Cobalt-precorrin 5A => Cobalt-precorrin 5B. Cobalt-precorrin 5A + H2O <=> Cobalt-precorrin 5B + Acetaldehyde (R07772, EC 3.7.1.12). Catalysed by cobalt-precorrin 5A hydrolase: cbiG (CTK_C09490).
8) Cobalt-precorrin 5B => Cobalt-precorrin 6. Cobalt-precorrin 5B + S-Adenosyl-L-methionine <=> Cobalt-precorrin 6 + S-Adenosyl-L-homocysteine (R07773, EC 2.1.1.195). Catalysed by cobalt-precorrin-5B (C1)-methyltransferase: cbiD (CTK_C09440).
9) Cobalt-precorrin 6 => Cobalt-dihydro-precorrin 6. Cobalt-precorrin 6 + NADH + H+ <=> Cobalt-dihydro-precorrin 6 + NAD+ (R05812, EC 1.3.1.106). Catalysed by precorrin-6A/cobalt-precorrin-6A reductase: cbiJ_cobK (CTK_C09520).
10) Cobalt-dihydro-precorrin 6 => Cobalt-precorrin 7. Cobalt-dihydro-precorrin 6 + S-Adenosyl-L-methionine <=> Cobalt-precorrin 7 + S-Adenosyl-L-homocysteine + CO2 (R07774, EC 2.1.1.196). Catalysed by cobalt-precorrin-6B (C15)-methyltransferase: cbiT (CTK_C09460).
11) Cobalt-precorrin 7 => Cobalt-precorrin 8. Cobalt-precorrin 7 + S-Adenosyl-L-methionine <=> Cobalt-precorrin 8 + S-Adenosyl-L-homocysteine (R07775, EC 2.1.1.289). Catalysed by cobalt-precorrin-7 (C5)-methyltransferase: cbiE (CTK_C09450).
12) Cobalt-precorrin 8 <=> Cobyrinate (R05814, EC 5.4.99.60). Catalysed by precorrin-8X/cobalt-precorrin-8 methylmutase: cbiC (CTK_C09430).
13) Cobyrinate => Cob(II)yrinate a,c diamide. Cobyrinate + 2 L-Glutamine + 2 ATP + 2 H2O <=> Cob(II)yrinate a,c diamide + 2 L-Glutamate + 2 ADP + 2 Orthophosphate (R05815, EC 6.3.5.11). Catalysed by cobyrinic acid a,c-diamide synthase: cobB (CTK_C09410).

Reaction sequence 2:
1) Cob(II)yrinate a,c diamide => Adenosyl cobyrinate a,c diamide. 2 ATP + 2 Cob(II)yrinate a,c diamide + [Reduced NADPH---hemoprotein reductase] <=> 2 Triphosphate + 2 Adenosyl cobyrinate a,c diamide + [Oxidized NADPH---hemoprotein reductase] (R12184, EC 2.5.1.17). Catalysed by cob(I)alamin adenosyltransferase: cobA (CTK_C09540).
2) Adenosyl cobyrinate a,c diamide => Adenosyl cobyrinate hexaamide. Adenosyl cobyrinate a,c diamide + 4 L-Glutamine + 4 ATP + 4 H2O <=> Adenosyl cobyrinate hexaamide + 4 L-Glutamate + 4 Orthophosphate + 4 ADP (R05225, EC 6.3.5.10). Catalysed by adenosylcobyric acid synthase: cbiP (CTK_C09340).
3) Adenosyl cobyrinate hexaamide => Adenosyl cobinamide. ATP + Adenosyl cobyrinate hexaamide + (R)-1-Aminopropan-2-ol <=> ADP + Orthophosphate + Adenosyl cobinamide (R07302, EC 6.3.1.10). Catalysed by adenosylcobinamide-phosphate synthase: cobD (CTK_C09350).
4) Adenosyl cobinamide => Adenosyl cobinamide phosphate. Adenosyl cobinamide + ATP <=> Adenosyl cobinamide phosphate + ADP (R05221, EC 2.7.1.156). Catalysed by adenosylcobinamide kinase / adenosylcobinamide-phosphate guanylyltransferase: cobU (CTK_C25570). Alternatively: Adenosyl cobinamide + GTP <=> Adenosyl cobinamide phosphate + GDP (R06558, EC 2.7.1.156). Catalysed by adenosylcobinamide kinase / adenosylcobinamide-phosphate guanylyltransferase: cobU.
  Alternative to steps 3-4: Adenosyl cobyrinate hexaamide => Adenosyl cobinamide phosphate. Adenosyl cobyrinate hexaamide + D-1-Aminopropan-2-ol O-phosphate + ATP <=> Adenosyl cobinamide phosphate + ADP + Orthophosphate (R06529, EC 6.3.1.10). Catalysed by adenosylcobinamide-phosphate synthase: cobD.
5) Adenosyl cobinamide phosphate => Adenosine-GDP-cobinamide. Adenosyl cobinamide phosphate + GTP <=> Adenosine-GDP-cobinamide + Diphosphate (R05222, EC 2.7.7.62). Catalysed by adenosylcobinamide kinase / adenosylcobinamide-phosphate guanylyltransferase: cobU.
6) New starting compound: Dimethylbenzimidazole => N1-(5-Phospho-alpha-D-ribosyl)-5,6-dimethylbenzimidazole. Nicotinate D-ribonucleotide + Dimethylbenzimidazole <=> Nicotinate + N1-(5-Phospho-alpha-D-ribosyl)-5,6-dimethylbenzimidazole + H+ (R04148, EC 2.4.2.21). Catalysed by nicotinate-nucleotide--dimethylbenzimidazole phosphoribosyltransferase: cobT (CTK_C09420).
7) N1-(5-Phospho-alpha-D-ribosyl)-5,6-dimethylbenzimidazole => alpha-Ribazole. N1-(5-Phospho-alpha-D-ribosyl)-5,6-dimethylbenzimidazole + H2O <=> alpha-Ribazole + Orthophosphate (R04594, EC 3.1.3.73). Catalysed by alpha-ribazole phosphatase: cobC (CTK_C25590), CTK_C17110.
8) Adenosine-GDP-cobinamide + alpha-Ribazole => Cobamide coenzyme. Cobamide coenzyme + GMP <=> Adenosine-GDP-cobinamide + alpha-Ribazole (R05223, EC 2.7.8.26). Catalysed by adenosylcobinamide-GDP ribazoletransferase: cobS (CTK_C25580).

Reaction sequence 3:
1) Siroheme => 12,18-Didecarboxysiroheme. Siroheme <=> 12,18-Didecarboxysiroheme + 2 CO2 (R12000, EC 4.1.1.111). Catalysed by siroheme decarboxylase: CTK_C24950, CTK_C24940.
2) 12,18-Didecarboxysiroheme <=> Fe-coproporphyrin III (R12001). Catalysed by Fe-coproporphyrin III synthase: CTK_C24970.
3) Fe-coproporphyrin III => Heme. Fe-coproporphyrin III + 2 S-Adenosyl-L-methionine <=> Heme + 2 CO2 + 2 5'-Deoxyadenosine + 2 L-Methionine (R12002, EC 1.3.98.6). Catalysed by AdoMet-dependent heme synthase: CTK_C24960.

Reaction sequence 4 (genes listed for only part of it):
1) L-Glutamyl-tRNA(Glu) => (S)-4-Amino-5-oxopentanoate. L-Glutamyl-tRNA(Glu) + NADPH + H+ <=> (S)-4-Amino-5-oxopentanoate + tRNA(Glu) + NADP+ (R04109, EC 1.2.1.70). Catalysed by glutamyl-tRNA reductase: hemA (CTK_C27420).
2) (S)-4-Amino-5-oxopentanoate => 5-Aminolevulinate. 5-Aminolevulinate <=> (S)-4-Amino-5-oxopentanoate (R02272, EC 5.4.3.8). Catalysed by glutamate-1-semialdehyde 2,1-aminomutase: hemL (CTK_C27430).
3) 5-Aminolevulinate => Porphobilinogen. 2 5-Aminolevulinate <=> Porphobilinogen + 2 H2O (R00036, EC 4.2.1.24). Catalysed by porphobilinogen synthase: hemB (CTK_C09400).
4) Porphobilinogen => Hydroxymethylbilane. 4 Porphobilinogen + H2O <=> Hydroxymethylbilane + 4 Ammonia (R00084, EC 2.5.1.61). Catalysed by hydroxymethylbilane synthase: hemC (CTK_C09380).
5) Hydroxymethylbilane => Uroporphyrinogen III. Hydroxymethylbilane <=> Uroporphyrinogen III + H2O (R03165, EC 4.2.1.75). Catalysed by uroporphyrinogen III methyltransferase / synthase: hemD.
6) Uroporphyrinogen III => Precorrin 2. Reaction R03194 (hemD), as in step 1 of reaction sequence 1.
7) Precorrin 2 => Sirohydrochlorin. Reaction R03947 (hemW), as in step 2 of reaction sequence 1.
8) Sirohydrochlorin => Siroheme. Reaction R02864. No gene is listed for this step.

Reaction sequence 5 (genes listed for only part of it):
1) Uroporphyrinogen III => Precorrin 2. Reaction R03194 (hemD), as in step 1 of reaction sequence 1.
2) Precorrin 2 => Precorrin 3A. S-Adenosyl-L-methionine + Precorrin 2 <=> S-Adenosyl-L-homocysteine + Precorrin 3A + H+ (R03948, EC 2.1.1.130). Catalysed by precorrin-2/cobalt-factor-2 C20-methyltransferase: cobI_cbiL.
3) Precorrin 3A => Precorrin 3B. Reaction R05217. No gene is listed for this step.
4) Precorrin 3B => Precorrin 4. S-Adenosyl-L-methionine + Precorrin 3B <=> S-Adenosyl-L-homocysteine + Precorrin 4 (R05180, EC 2.1.1.131). Catalysed by precorrin-3B C17-methyltransferase / cobalt-factor III methyltransferase: cbiH_cobJ.
5) Precorrin 4 => Precorrin 5. S-Adenosyl-L-methionine + Precorrin 4 <=> S-Adenosyl-L-homocysteine + Precorrin 5 (R05181, EC 2.1.1.133). Catalysed by precorrin-4/cobalt-precorrin-4 C11-methyltransferase: cbiF_cobM.
6) Precorrin 5 => Precorrin 6X. Reaction R05219. No gene is listed for this step.
7) Precorrin 6X => Precorrin 6Y. Precorrin 6Y + NADP+ <=> Precorrin 6X + NADPH + H+ (R05150, EC 1.3.1.54). Catalysed by precorrin-6A/cobalt-precorrin-6A reductase: cbiJ_cobK.
8) Precorrin 6Y => Precorrin 8X. Reaction R05149. No gene is listed for this step.
9) Precorrin 8X <=> Hydrogenobyrinate (R05177, EC 5.4.99.61). Catalysed by precorrin-8X/cobalt-precorrin-8 methylmutase: cbiC.
10) Hydrogenobyrinate => Hydrogenobyrinate a,c diamide. Hydrogenobyrinate + 2 L-Glutamine + 2 ATP + 2 H2O <=> Hydrogenobyrinate a,c diamide + 2 Orthophosphate + 2 L-Glutamate + 2 ADP (R05224, EC 6.3.5.9). Catalysed by cobyrinic acid a,c-diamide synthase: cobB.
11) Hydrogenobyrinate a,c diamide => Cob(II)yrinate a,c diamide. Reaction R05227. No gene is listed for this step.

Further reactions:
  L-Glutamate => L-Glutamyl-tRNA(Glu). tRNA(Glu) + L-Glutamate + ATP <=> L-Glutamyl-tRNA(Glu) + Diphosphate + AMP (R05578, EC 6.1.1.17). Catalysed by glutamyl-tRNA synthetase: gltX (CTK_C17530).
  Cob(I)yrinate a,c diamide => Adenosyl cobyrinate a,c diamide. Cob(I)yrinate a,c diamide + ATP <=> Adenosyl cobyrinate a,c diamide + Triphosphate (R05220, EC 2.5.1.17). Catalysed by cob(I)alamin adenosyltransferase: cobA.
  Cob(I)alamin => Cobamide coenzyme. ATP + Cob(I)alamin <=> Triphosphate + Cobamide coenzyme (R01492, EC 2.5.1.17). Catalysed by cob(I)alamin adenosyltransferase: cobA.
  L-Threonine => L-Threonine O-3-phosphate. L-Threonine + ATP <=> L-Threonine O-3-phosphate + ADP (R06531, EC 2.7.1.177). Catalysed by L-threonine kinase: CTK_C09530.
  L-Threonine O-3-phosphate => D-1-Aminopropan-2-ol O-phosphate. L-Threonine O-3-phosphate <=> D-1-Aminopropan-2-ol O-phosphate + CO2 (R06530, EC 4.1.1.81). Catalysed by threonine-phosphate decarboxylase: CTK_C09360.
  Cobinamide => Adenosyl cobinamide. ATP + Cobinamide <=> Triphosphate + Adenosyl cobinamide (R07268, EC 2.5.1.17). Catalysed by cob(I)alamin adenosyltransferase: cobA.

The pathway described above: Porphyrin metabolism - Clostridium tyrobutyricum
KEGG pathway ctyk00860
Class: Metabolism > Metabolism of cofactors and vitamins

Porphyrins are a group of chemical compounds with the backbone ring structure consisting of four linked pyrrole units. Metal complexes of porphyrins, as well as those of corrinoids with the one-carbon shorter ring structure, play important biological roles. They include iron-containing heme, magnesium-containing chlorophyll, nickel-containing coenzyme F430 and cobalt-containing cobamide (such as vitamin B12 coenzyme) as shown in this map.

Modules complete in this genome:
  Cobalamin biosynthesis, cobyrinate a,c-diamide => cobalamin (M00122)
  Heme biosynthesis, archaea, siroheme => heme (M00847)
  Cobalamin biosynthesis, anaerobic, uroporphyrinogen III => sirohydrochlorin => cobyrinate a,c-diamide (M00924)
